RNA processing > RNA surveillance > exosome complex > EXO9 core complex
Magnolia biondii, MapMan bin assignment (PLAZA 5.0)

Identifier: 16.4.1.1
Parent bin: RNA processing > RNA surveillance > exosome complex
Child terms with annotated genes: RNA processing > RNA surveillance > exosome complex > EXO9 core complex > component RRP40 (1); RNA processing > RNA surveillance > exosome complex > EXO9 core complex > component RRP41 (1); RNA processing > RNA surveillance > exosome complex > EXO9 core complex > component RRP42 (4); RNA processing > RNA surveillance > exosome complex > EXO9 core complex > component RRP43 (1); RNA processing > RNA surveillance > exosome complex > EXO9 core complex > component RRP45 (1); RNA processing > RNA surveillance > exosome complex > EXO9 core complex > component RRP46 (1); RNA processing > RNA surveillance > exosome complex > EXO9 core complex > component RRP4 (2); RNA processing > RNA surveillance > exosome complex > EXO9 core complex > component MTR3/RRP41L (1)

RNA processing > RNA surveillance > exosome complex > EXO9 core complex > component RRP40 (1):
- MBI16_g05634_MAGBIO

RNA processing > RNA surveillance > exosome complex > EXO9 core complex > component RRP41 (1):
MBI07_g20434_MAGBIO

RNA processing > RNA surveillance > exosome complex > EXO9 core complex > component RRP42 (4):
MBI16_g20582_MAGBIO, MBI07_g09667_MAGBIO, MBI16_g14386_MAGBIO, MBI07_g04746_MAGBIO

RNA processing > RNA surveillance > exosome complex > EXO9 core complex > component RRP43 (1):
- MBI11_g09466_MAGBIO

RNA processing > RNA surveillance > exosome complex > EXO9 core complex > component RRP45 (1):
MBI16_g20015_MAGBIO

RNA processing > RNA surveillance > exosome complex > EXO9 core complex > component RRP46 (1):
- MBI04_g27064_MAGBIO

RNA processing > RNA surveillance > exosome complex > EXO9 core complex > component RRP4 (2):
- MBI19_g08244_MAGBIO
- MBI19_g15845_MAGBIO

RNA processing > RNA surveillance > exosome complex > EXO9 core complex > component MTR3/RRP41L (1):
MBI10_g39178_MAGBIO
